A KEGG organism pathway
Organism: Collimonas arenae (Prokaryotes > Bacteria > Betaproteobacteria > Collimonas)
Genes are placed on KEGG's reference pathway by orthology. The organism may not use every step.

Reaction sequence 1:
1) Phosphoenolpyruvate + D-Erythrose 4-phosphate => 2-Dehydro-3-deoxy-D-arabino-heptonate 7-phosphate. Phosphoenolpyruvate + D-Erythrose 4-phosphate + H2O <=> 2-Dehydro-3-deoxy-D-arabino-heptonate 7-phosphate + Orthophosphate (R01826, EC 2.5.1.54). Catalysed by 3-deoxy-7-phosphoheptulonate synthase: LT85_1802, LT85_1263.
2) 2-Dehydro-3-deoxy-D-arabino-heptonate 7-phosphate => 3-Dehydroquinate. 2-Dehydro-3-deoxy-D-arabino-heptonate 7-phosphate <=> 3-Dehydroquinate + Orthophosphate (R03083, EC 4.2.3.4). Catalysed by shikimate kinase / 3-dehydroquinate synthase: LT85_0450.
3) 3-Dehydroquinate <=> 3-Dehydroshikimate. 3-Dehydroquinate <=> 3-Dehydroshikimate + H2O (R03084, EC 4.2.1.10). Catalysed by 3-dehydroquinate dehydratase II: LT85_0860.
4) 3-Dehydroshikimate <=> Shikimate. Shikimate + NADP+ <=> 3-Dehydroshikimate + NADPH + H+ (R02413, EC 1.1.1.25). Catalysed by shikimate dehydrogenase: LT85_0868.
5) Shikimate => Shikimate 3-phosphate. ATP + Shikimate <=> ADP + Shikimate 3-phosphate (R02412, EC 2.7.1.71). Catalysed by shikimate kinase / 3-dehydroquinate synthase: LT85_0450.
6) Shikimate 3-phosphate <=> 5-O-(1-Carboxyvinyl)-3-phosphoshikimate. Phosphoenolpyruvate + Shikimate 3-phosphate <=> Orthophosphate + 5-O-(1-Carboxyvinyl)-3-phosphoshikimate (R03460, EC 2.5.1.19). Catalysed by 3-phosphoshikimate 1-carboxyvinyltransferase: LT85_4297.
7) 5-O-(1-Carboxyvinyl)-3-phosphoshikimate => Chorismate. 5-O-(1-Carboxyvinyl)-3-phosphoshikimate <=> Chorismate + Orthophosphate (R01714, EC 4.2.3.5). Catalysed by chorismate synthase: LT85_1665.

Reaction sequence 2:
1) Chorismate => Anthranilate. Chorismate + Ammonia <=> Anthranilate + Pyruvate + H2O (R00985, EC 4.1.3.27). Catalysed by anthranilate synthase component I: LT85_0772; anthranilate synthase component II: LT85_0771. Alternatively: Chorismate + L-Glutamine <=> Anthranilate + Pyruvate + L-Glutamate (R00986, EC 4.1.3.27). Catalysed by anthranilate synthase component I: LT85_0772; anthranilate synthase component II: LT85_0771.
2) Anthranilate <=> N-(5-Phospho-D-ribosyl)anthranilate. N-(5-Phospho-D-ribosyl)anthranilate + Diphosphate <=> Anthranilate + 5-Phospho-alpha-D-ribose 1-diphosphate (R01073, EC 2.4.2.18). Catalysed by anthranilate phosphoribosyltransferase: LT85_0770.
3) N-(5-Phospho-D-ribosyl)anthranilate <=> 1-(2-Carboxyphenylamino)-1-deoxy-D-ribulose 5-phosphate (R03509, EC 5.3.1.24). Catalysed by phosphoribosylanthranilate isomerase: LT85_2747.
4) 1-(2-Carboxyphenylamino)-1-deoxy-D-ribulose 5-phosphate <=> Indoleglycerol phosphate. 1-(2-Carboxyphenylamino)-1-deoxy-D-ribulose 5-phosphate <=> Indoleglycerol phosphate + CO2 + H2O (R03508, EC 4.1.1.48). Catalysed by indole-3-glycerol phosphate synthase: LT85_0769.
5) Indoleglycerol phosphate <=> L-Tryptophan. L-Serine + Indoleglycerol phosphate <=> L-Tryptophan + D-Glyceraldehyde 3-phosphate + H2O (R02722, EC 4.2.1.20). Catalysed by tryptophan synthase alpha chain: LT85_2745; tryptophan synthase beta chain: LT85_2746.

Reaction sequence 3:
1) Chorismate <=> Prephenate (R01715, EC 5.4.99.5). Catalysed by chorismate mutase: LT85_2266; chorismate mutase / prephenate dehydratase: LT85_4300.
2) Prephenate => Phenylpyruvate. Prephenate <=> Phenylpyruvate + H2O + CO2 (R01373, EC 4.2.1.51, 4.2.1.91). Catalysed by cyclohexadienyl dehydratase: LT85_4942; chorismate mutase / prephenate dehydratase: LT85_4300.
3) Phenylpyruvate <=> L-Phenylalanine. L-Phenylalanine + 2-Oxoglutarate <=> Phenylpyruvate + L-Glutamate (R00694, EC 2.6.1.57, 2.6.1.9). Catalysed by histidinol-phosphate aminotransferase: LT85_4835, LT85_4299; aromatic-amino-acid transaminase: LT85_2801, LT85_1412.

Reaction sequence 4:
1) Chorismate <=> Prephenate. Reaction R01715 (LT85_2266, LT85_4300), as in step 1 of reaction sequence 3.
2) Prephenate <=> 3-(4-Hydroxyphenyl)pyruvate. Prephenate + NAD+ <=> 3-(4-Hydroxyphenyl)pyruvate + CO2 + NADH + H+ (R01728, EC 1.3.1.12). Catalysed by prephenate dehydrogenase: LT85_4298.
3) 3-(4-Hydroxyphenyl)pyruvate <=> L-Tyrosine. L-Tyrosine + 2-Oxoglutarate <=> 3-(4-Hydroxyphenyl)pyruvate + L-Glutamate (R00734, EC 2.6.1.57, 2.6.1.9). Catalysed by histidinol-phosphate aminotransferase: LT85_4835, LT85_4299; aromatic-amino-acid transaminase: LT85_2801, LT85_1412.

Further reactions:
  Prephenate => L-Arogenate. Oxaloacetate + L-Arogenate <=> L-Aspartate + Prephenate (R01731, EC 2.6.1.57). Catalysed by aromatic-amino-acid transaminase: LT85_2801, LT85_1412.
  L-Arogenate => L-Phenylalanine. L-Arogenate <=> L-Phenylalanine + H2O + CO2 (R00691, EC 4.2.1.51, 4.2.1.91). Catalysed by cyclohexadienyl dehydratase: LT85_4942; chorismate mutase / prephenate dehydratase: LT85_4300.
  Indoleglycerol phosphate <=> Indole. Indoleglycerol phosphate <=> Indole + D-Glyceraldehyde 3-phosphate (R02340, EC 4.2.1.20). Catalysed by tryptophan synthase alpha chain: LT85_2745; tryptophan synthase beta chain: LT85_2746.
  Indole => L-Tryptophan. L-Serine + Indole <=> L-Tryptophan + H2O (R00674, EC 4.2.1.20). Catalysed by tryptophan synthase alpha chain: LT85_2745; tryptophan synthase beta chain: LT85_2746.
  L-Phenylalanine => L-Tyrosine. Tetrahydrobiopterin + L-Phenylalanine + Oxygen <=> Dihydrobiopterin + L-Tyrosine + H2O (R01795, EC 1.14.16.1). Catalysed by phenylalanine-4-hydroxylase: LT85_4572.

Compounds on the reference map, across all species:
Phosphoenolpyruvate; L-Tryptophan; L-Phenylalanine; L-Tyrosine; Anthranilate; 5-Phospho-alpha-D-ribose 1-diphosphate; Phenylpyruvate; 3,4-Dihydroxybenzoate; Chorismate; Prephenate; D-Erythrose 4-phosphate; Quinate; D-Fructose 1,6-bisphosphate; L-Aspartate 4-semialdehyde; Indole; Shikimate; 3-Hydroxybenzoate; L-Arogenate; 3-Dehydroquinate; D-Fructose 1-phosphate; 3-(4-Hydroxyphenyl)pyruvate; 5-O-(1-Carboxyvinyl)-3-phosphoshikimate; 1-(2-Carboxyphenylamino)-1-deoxy-D-ribulose 5-phosphate; 3-Dehydroshikimate; Shikimate 3-phosphate; Indoleglycerol phosphate; N-(5-Phospho-D-ribosyl)anthranilate; 2-Dehydro-3-deoxy-D-arabino-heptonate 7-phosphate; 6-Deoxy-5-ketofructose 1-phosphate; 2-Amino-3,7-dideoxy-D-threo-hept-6-ulosonic acid; L-Homophenylalanine; 2-Oxo-4-phenylbutyric acid; 2-Benzylmalic acid; 3-Benzylmalic acid; (4R,5R)-4,5-Dihydroxycyclohexa-1(6),2-diene-1-carboxylate

The pathway described above: Phenylalanine, tyrosine and tryptophan biosynthesis - Collimonas arenae
KEGG pathway care00400
Class: Metabolism > Amino acid metabolism

Modules complete in this genome:
  Shikimate pathway, phosphoenolpyruvate + erythrose-4P => chorismate (M00022)
  Tryptophan biosynthesis, chorismate => tryptophan (M00023)
  Phenylalanine biosynthesis, chorismate => phenylpyruvate => phenylalanine (M00024)
  Tyrosine biosynthesis, chorismate => HPP => tyrosine (M00025)

Related pathways:
  Glycolysis / Gluconeogenesis; Pentose phosphate pathway; Ubiquinone and other terpenoid-quinone biosynthesis; Tyrosine metabolism; Phenylalanine metabolism; Benzoate degradation; Tryptophan metabolism; Carbon fixation by Calvin cycle; Folate biosynthesis; Biosynthesis of siderophore group nonribosomal peptides
